Organism: Sphingobium terrigena. Proteins placed by automatic annotation (unreviewed entries).

Other members. Genes: D0Z70_11355 (A0A418YSX2)

Pathway: L-arabinan degradation (glycan metabolism) in Sphingobium terrigena.
